# Lysine degradation - Hypericibacter terrae
KEGG pathway htq00310
Organism: Hypericibacter terrae (Prokaryotes > Bacteria > Alphaproteobacteria > Hypericibacter)
Projected from a reference pathway through KEGG orthologs, so not all of it need apply to this organism.
Class: Metabolism > Amino acid metabolism

[Reactions]
- 5-Oxopentanoate <=> Glutarate. 5-Oxopentanoate + NAD+ + H2O <=> Glutarate + NADH + H+ (R02401, EC 1.2.1.20). Catalysed by succinate-semialdehyde dehydrogenase / glutarate-semialdehyde dehydrogenase: davD (FRZ44_37450).
- Glutarate => Glutaryl-CoA. Glutarate + Succinyl-CoA <=> Glutaryl-CoA + Succinate (R13035, EC 2.8.3.-). Catalysed by glutaryl-CoA transferase: FRZ44_16490.
- Glutaryl-CoA => Crotonoyl-CoA. Glutaryl-CoA + Electron-transferring flavoprotein <=> Crotonoyl-CoA + Reduced electron-transferring flavoprotein + CO2 (R02488, EC 1.3.8.6). Catalysed by glutaryl-CoA dehydrogenase: FRZ44_20470.
- Crotonoyl-CoA => (S)-3-Hydroxybutanoyl-CoA. (S)-3-Hydroxybutanoyl-CoA <=> Crotonoyl-CoA + H2O (R03026, EC 4.2.1.17). Catalysed by enoyl-CoA hydratase: FRZ44_53990.
- Acetoacetyl-CoA => Acetyl-CoA. 2 Acetyl-CoA <=> CoA + Acetoacetyl-CoA (R00238, EC 2.3.1.9). Catalysed by acetyl-CoA C-acetyltransferase: FRZ44_29890, FRZ44_52860, yfcY (FRZ44_42340), phbA (FRZ44_06190), atoB (FRZ44_46770).
- L-2-Aminoadipate 6-semialdehyde <=> L-2-Aminoadipate (R13037). Catalysed by L-aminoadipate-semialdehyde dehydrogenase: FRZ44_47400.
- [Dihydrolipoyllysine-residue succinyltransferase] S-glutaryldihydrolipoyllysine => Glutaryl-CoA. Glutaryl-CoA + Enzyme N6-(dihydrolipoyl)lysine <=> CoA + [Dihydrolipoyllysine-residue succinyltransferase] S-glutaryldihydrolipoyllysine (R02571, EC 2.3.1.61). Catalysed by 2-oxoglutarate dehydrogenase E2 component (dihydrolipoamide succinyltransferase): sucB (FRZ44_48690).
- Enzyme N6-(dihydrolipoyl)lysine => Enzyme N6-(lipoyl)lysine. Enzyme N6-(dihydrolipoyl)lysine + NAD+ <=> Enzyme N6-(lipoyl)lysine + NADH + H+ (R07618, EC 1.8.1.4). Catalysed by dihydrolipoyl dehydrogenase: lpdA (FRZ44_48670), FRZ44_25360.
- (S)-5-Amino-3-oxohexanoic acid => Acetoacetate + L-3-Aminobutyryl-CoA. (S)-5-Amino-3-oxohexanoic acid + Acetyl-CoA <=> L-3-Aminobutyryl-CoA + Acetoacetate (R10564, EC 2.3.1.247). Catalysed by 3-keto-5-aminohexanoate cleavage enzyme: FRZ44_41840.
- D-Lysine <=> 6-Amino-2-oxohexanoate. D-Lysine + 2-Oxo acid <=> 6-Amino-2-oxohexanoate + D-Amino acid (R02851, EC 2.6.1.21). Catalysed by D-alanine transaminase: FRZ44_25100.
- D-Lysine => Cadaverine. D-Lysine <=> Cadaverine + CO2 (R12305, EC 4.1.1.116). Catalysed by D-ornithine/D-lysine decarboxylase: FRZ44_40730, FRZ44_28070.
- 4-Trimethylammoniobutanal => 4-Trimethylammoniobutanoate. 4-Trimethylammoniobutanal + NAD+ + H2O <=> 4-Trimethylammoniobutanoate + NADH + H+ (R03283, EC 1.2.1.3). Catalysed by aldehyde dehydrogenase (NAD+): FRZ44_08680.
- 4-Trimethylammoniobutanoate => Carnitine. 4-Trimethylammoniobutanoate + 2-Oxoglutarate + Oxygen <=> Carnitine + Succinate + CO2 (R02397, EC 1.14.11.1). Catalysed by gamma-butyrobetaine dioxygenase: FRZ44_47990, FRZ44_32130.
